A KEGG organism pathway
Organism: Callithrix jacchus (white-tufted-ear marmoset) (Eukaryotes > Animals > Mammals > Primates)
The steps and any description are KEGG's general ones. This genome's genes are matched to them by orthology.

Reaction sequence 1:
Step 1: Acyl-CoA + Acetyl-CoA => 3-Oxoacyl-CoA. Acyl-CoA + Acetyl-CoA <=> CoA + 3-Oxoacyl-CoA (R00391, EC 2.3.1.16). Catalysed by acetyl-CoA acyltransferase 2: ACAA2 (100402284); acetyl-CoA acyltransferase: HADHB (100393472).
Step 2: 3-Oxoacyl-CoA <=> (3S)-3-Hydroxyacyl-CoA. (3S)-3-Hydroxyacyl-CoA + NAD+ <=> 3-Oxoacyl-CoA + NADH + H+ (R01778, EC 1.1.1.211, 1.1.1.35). Catalysed by 3-hydroxyacyl-CoA dehydrogenase: HADH (100400121); enoyl-CoA hydratase / long-chain 3-hydroxyacyl-CoA dehydrogenase: HADHA (100390439).
Step 3: (3S)-3-Hydroxyacyl-CoA <=> trans-2,3-Dehydroacyl-CoA. (3S)-3-Hydroxyacyl-CoA <=> trans-2,3-Dehydroacyl-CoA + H2O (R02685, EC 4.2.1.17). Catalysed by enoyl-CoA hydratase: ECHS1 (100390793); enoyl-CoA hydratase / long-chain 3-hydroxyacyl-CoA dehydrogenase: HADHA.
Step 4: trans-2,3-Dehydroacyl-CoA => Acyl-CoA. Acyl-CoA + NADP+ <=> trans-2,3-Dehydroacyl-CoA + NADPH + H+ (R07162, EC 1.3.1.38). Catalysed by mitochondrial enoyl-[acyl-carrier protein] reductase / trans-2-enoyl-CoA reductase: 100393592, MECR (100403337).
Step 5: From the substrate of step 1: Butanoyl-CoA + Acetyl-CoA => 3-Oxohexanoyl-CoA. Acetyl-CoA + Butanoyl-CoA <=> CoA + 3-Oxohexanoyl-CoA (R01177, EC 2.3.1.16). Catalysed by acetyl-CoA acyltransferase 2: ACAA2; acetyl-CoA acyltransferase: HADHB.
Step 6: 3-Oxohexanoyl-CoA <=> (S)-Hydroxyhexanoyl-CoA. (S)-Hydroxyhexanoyl-CoA + NAD+ <=> 3-Oxohexanoyl-CoA + NADH + H+ (R04748, EC 1.1.1.211, 1.1.1.35). Catalysed by 3-hydroxyacyl-CoA dehydrogenase: HADH; enoyl-CoA hydratase / long-chain 3-hydroxyacyl-CoA dehydrogenase: HADHA.
Step 7: (S)-Hydroxyhexanoyl-CoA <=> trans-Hex-2-enoyl-CoA. (S)-Hydroxyhexanoyl-CoA <=> trans-Hex-2-enoyl-CoA + H2O (R04749, EC 4.2.1.17). Catalysed by enoyl-CoA hydratase: ECHS1; enoyl-CoA hydratase / long-chain 3-hydroxyacyl-CoA dehydrogenase: HADHA.
Step 8: trans-Hex-2-enoyl-CoA => Hexanoyl-CoA. trans-Hex-2-enoyl-CoA + NADPH + H+ <=> Hexanoyl-CoA + NADP+ (R06985, EC 1.3.1.38). Catalysed by mitochondrial enoyl-[acyl-carrier protein] reductase / trans-2-enoyl-CoA reductase: 100393592, MECR.
Step 9: Hexanoyl-CoA + Acetyl-CoA => 3-Oxooctanoyl-CoA. Hexanoyl-CoA + Acetyl-CoA <=> CoA + 3-Oxooctanoyl-CoA (R04747, EC 2.3.1.16). Catalysed by acetyl-CoA acyltransferase 2: ACAA2; acetyl-CoA acyltransferase: HADHB.
Step 10: 3-Oxooctanoyl-CoA <=> (S)-3-Hydroxyoctanoyl-CoA. (S)-3-Hydroxyoctanoyl-CoA + NAD+ <=> 3-Oxooctanoyl-CoA + NADH + H+ (R04745, EC 1.1.1.211, 1.1.1.35). Catalysed by 3-hydroxyacyl-CoA dehydrogenase: HADH; enoyl-CoA hydratase / long-chain 3-hydroxyacyl-CoA dehydrogenase: HADHA.
Step 11: (S)-3-Hydroxyoctanoyl-CoA <=> trans-Oct-2-enoyl-CoA. (S)-3-Hydroxyoctanoyl-CoA <=> trans-Oct-2-enoyl-CoA + H2O (R04746, EC 4.2.1.17). Catalysed by enoyl-CoA hydratase: ECHS1; enoyl-CoA hydratase / long-chain 3-hydroxyacyl-CoA dehydrogenase: HADHA.
Step 12: trans-Oct-2-enoyl-CoA => Octanoyl-CoA. Octanoyl-CoA + NADP+ <=> trans-Oct-2-enoyl-CoA + NADPH + H+ (R03776, EC 1.3.1.38). Catalysed by mitochondrial enoyl-[acyl-carrier protein] reductase / trans-2-enoyl-CoA reductase: 100393592, MECR.
Step 13: Octanoyl-CoA + Acetyl-CoA => 3-Oxodecanoyl-CoA. Octanoyl-CoA + Acetyl-CoA <=> CoA + 3-Oxodecanoyl-CoA (R03778, EC 2.3.1.16). Catalysed by acetyl-CoA acyltransferase 2: ACAA2; acetyl-CoA acyltransferase: HADHB.
Step 14: 3-Oxodecanoyl-CoA <=> (S)-Hydroxydecanoyl-CoA. (S)-Hydroxydecanoyl-CoA + NAD+ <=> 3-Oxodecanoyl-CoA + NADH + H+ (R04743, EC 1.1.1.211, 1.1.1.35). Catalysed by 3-hydroxyacyl-CoA dehydrogenase: HADH; enoyl-CoA hydratase / long-chain 3-hydroxyacyl-CoA dehydrogenase: HADHA.
Step 15: (S)-Hydroxydecanoyl-CoA <=> trans-Dec-2-enoyl-CoA. (S)-Hydroxydecanoyl-CoA <=> trans-Dec-2-enoyl-CoA + H2O (R04744, EC 4.2.1.17). Catalysed by enoyl-CoA hydratase: ECHS1; enoyl-CoA hydratase / long-chain 3-hydroxyacyl-CoA dehydrogenase: HADHA.
Step 16: trans-Dec-2-enoyl-CoA => Decanoyl-CoA. Decanoyl-CoA + NADP+ <=> trans-Dec-2-enoyl-CoA + NADPH + H+ (R04753, EC 1.3.1.38). Catalysed by mitochondrial enoyl-[acyl-carrier protein] reductase / trans-2-enoyl-CoA reductase: 100393592, MECR.
Step 17: Decanoyl-CoA + Acetyl-CoA => 3-Oxododecanoyl-CoA. Decanoyl-CoA + Acetyl-CoA <=> CoA + 3-Oxododecanoyl-CoA (R04742, EC 2.3.1.16). Catalysed by acetyl-CoA acyltransferase 2: ACAA2; acetyl-CoA acyltransferase: HADHB.
Step 18: 3-Oxododecanoyl-CoA <=> (S)-3-Hydroxydodecanoyl-CoA. (S)-3-Hydroxydodecanoyl-CoA + NAD+ <=> 3-Oxododecanoyl-CoA + NADH + H+ (R04741, EC 1.1.1.211, 1.1.1.35). Catalysed by 3-hydroxyacyl-CoA dehydrogenase: HADH; enoyl-CoA hydratase / long-chain 3-hydroxyacyl-CoA dehydrogenase: HADHA.
Step 19: (S)-3-Hydroxydodecanoyl-CoA <=> 2-trans-Dodecenoyl-CoA. (S)-3-Hydroxydodecanoyl-CoA <=> 2-trans-Dodecenoyl-CoA + H2O (R04170, EC 4.2.1.17). Catalysed by enoyl-CoA hydratase: ECHS1; enoyl-CoA hydratase / long-chain 3-hydroxyacyl-CoA dehydrogenase: HADHA.
Step 20: 2-trans-Dodecenoyl-CoA => Lauroyl-CoA. Lauroyl-CoA + NADP+ <=> 2-trans-Dodecenoyl-CoA + NADPH + H+ (R03856, EC 1.3.1.38). Catalysed by mitochondrial enoyl-[acyl-carrier protein] reductase / trans-2-enoyl-CoA reductase: 100393592, MECR.
Step 21: Lauroyl-CoA + Acetyl-CoA => 3-Oxotetradecanoyl-CoA. Lauroyl-CoA + Acetyl-CoA <=> CoA + 3-Oxotetradecanoyl-CoA (R03858, EC 2.3.1.16). Catalysed by acetyl-CoA acyltransferase 2: ACAA2; acetyl-CoA acyltransferase: HADHB.
Step 22: 3-Oxotetradecanoyl-CoA <=> (S)-3-Hydroxytetradecanoyl-CoA. (S)-3-Hydroxytetradecanoyl-CoA + NAD+ <=> 3-Oxotetradecanoyl-CoA + NADH (R04739, EC 1.1.1.211, 1.1.1.35). Catalysed by 3-hydroxyacyl-CoA dehydrogenase: HADH; enoyl-CoA hydratase / long-chain 3-hydroxyacyl-CoA dehydrogenase: HADHA.
Step 23: (S)-3-Hydroxytetradecanoyl-CoA <=> trans-Tetradec-2-enoyl-CoA. (S)-3-Hydroxytetradecanoyl-CoA <=> trans-Tetradec-2-enoyl-CoA + H2O (R04740, EC 4.2.1.17). Catalysed by enoyl-CoA hydratase: ECHS1; enoyl-CoA hydratase / long-chain 3-hydroxyacyl-CoA dehydrogenase: HADHA.
Step 24: trans-Tetradec-2-enoyl-CoA => Tetradecanoyl-CoA. Tetradecanoyl-CoA + NADP+ <=> trans-Tetradec-2-enoyl-CoA + NADPH + H+ (R03989, EC 1.3.1.38). Catalysed by mitochondrial enoyl-[acyl-carrier protein] reductase / trans-2-enoyl-CoA reductase: 100393592, MECR.
Step 25: Tetradecanoyl-CoA + Acetyl-CoA => 3-Oxopalmitoyl-CoA. Tetradecanoyl-CoA + Acetyl-CoA <=> CoA + 3-Oxopalmitoyl-CoA (R03991, EC 2.3.1.16). Catalysed by acetyl-CoA acyltransferase 2: ACAA2; acetyl-CoA acyltransferase: HADHB.
Step 26: 3-Oxopalmitoyl-CoA <=> (S)-3-Hydroxyhexadecanoyl-CoA. (S)-3-Hydroxyhexadecanoyl-CoA + NAD+ <=> 3-Oxopalmitoyl-CoA + NADH + H+ (R04737, EC 1.1.1.211, 1.1.1.35). Catalysed by 3-hydroxyacyl-CoA dehydrogenase: HADH; enoyl-CoA hydratase / long-chain 3-hydroxyacyl-CoA dehydrogenase: HADHA.
Step 27: (S)-3-Hydroxyhexadecanoyl-CoA <=> trans-Hexadec-2-enoyl-CoA. (S)-3-Hydroxyhexadecanoyl-CoA <=> trans-Hexadec-2-enoyl-CoA + H2O (R04738, EC 4.2.1.17). Catalysed by enoyl-CoA hydratase: ECHS1; enoyl-CoA hydratase / long-chain 3-hydroxyacyl-CoA dehydrogenase: HADHA.
Step 28: trans-Hexadec-2-enoyl-CoA => Palmitoyl-CoA. Palmitoyl-CoA + NADP+ <=> trans-Hexadec-2-enoyl-CoA + NADPH + H+ (R01278, EC 1.3.1.38). Catalysed by mitochondrial enoyl-[acyl-carrier protein] reductase / trans-2-enoyl-CoA reductase: 100393592, MECR.

Further reactions:
* Palmitoyl-CoA => Hexadecanoic acid. Palmitoyl-CoA + H2O <=> CoA + Hexadecanoic acid (R01274, EC 3.1.2.2, 3.1.2.22). Catalysed by acyl-coenzyme A thioesterase 1/2/4: ACOT4 (100404918); palmitoyl-protein thioesterase: PPT1 (100403808), PPT2 (100413646); acyl-coenzyme A thioesterase 7: ACOT7 (100390157), 100409427.
* Malonyl-CoA + Very-long-chain acyl-CoA => Very-long-chain 3-oxoacyl-CoA. Very-long-chain acyl-CoA + Malonyl-CoA <=> Very-long-chain 3-oxoacyl-CoA + CO2 + CoA (R10825, EC 2.3.1.199). Catalysed by elongation of very long chain fatty acids protein 6: ELOVL6 (100386849); elongation of very long chain fatty acids protein 2: ELOVL2 (100386025); elongation of very long chain fatty acids protein 5: ELOVL5 (100403530); elongation of very long chain fatty acids protein 1: ELOVL1 (100409750); elongation of very long chain fatty acids protein 3: ELOVL3 (100395729); elongation of very long chain fatty acids protein 4: ELOVL4 (100396385); elongation of very long chain fatty acids protein 7: ELOVL7 (100392386).
* Very-long-chain 3-oxoacyl-CoA => Very-long-chain (3R)-3-hydroxyacyl-CoA. Very-long-chain (3R)-3-hydroxyacyl-CoA + NADP+ <=> Very-long-chain 3-oxoacyl-CoA + NADPH + H+ (R10826, EC 1.1.1.330). Catalysed by 17beta-estradiol 17-dehydrogenase / very-long-chain 3-oxoacyl-CoA reductase: HSD17B12 (100399351).
* Very-long-chain (3R)-3-hydroxyacyl-CoA => Very-long-chain trans-2,3-dehydroacyl-CoA. Very-long-chain (3R)-3-hydroxyacyl-CoA <=> Very-long-chain trans-2,3-dehydroacyl-CoA + H2O (R10827, EC 4.2.1.134). Catalysed by very-long-chain (3R)-3-hydroxyacyl-CoA dehydratase: HACD4 (100387676), HACD1 (100408770), HACD2 (100412428), HACD3 (100413343), 128930631.
* Very-long-chain trans-2,3-dehydroacyl-CoA => Long-chain acyl-CoA. Very-long-chain acyl-CoA + NADP+ <=> Very-long-chain trans-2,3-dehydroacyl-CoA + NADPH + H+ (R10828, EC 1.3.1.93). Catalysed by very-long-chain enoyl-CoA reductase: TECR (100402213).
* Long-chain acyl-CoA => Long-chain fatty acid. Long-chain acyl-CoA + H2O <=> Long-chain fatty acid + CoA (R09450, EC 3.1.2.2). Catalysed by acyl-coenzyme A thioesterase 1/2/4: ACOT4; acyl-coenzyme A thioesterase THEM4: THEM4 (100400243); acyl-coenzyme A thioesterase 7: ACOT7, 100409427; acyl-coenzyme A thioesterase THEM5: THEM5 (100393740); acyl-coenzyme A thioesterase MBLAC2: MBLAC2 (100411135).

The pathway described above: Fatty acid elongation - Callithrix jacchus (white-tufted-ear marmoset)
KEGG pathway cjc00062
Class: Metabolism > Lipid metabolism

Modules complete in this genome:
* Fatty acid elongation in endoplasmic reticulum (M00415)
* Fatty acid elongation in mitochondria (M00085)
